Organism: Manihot esculenta
Source: MapMan bin assignment (MapMan store resource 540)

Genes assigned to this bin (1):
- LOC110615286 (tubulin-folding cofactor D)

MapMan bin: Cytoskeleton organisation > actin and tubulin folding > post-CCT Tubulin folding pathway > TFC tubulin folding cofactors > cofactor (TFC-D)
Identifier: 20.3.3.1.4
Parent bin: Cytoskeleton organisation > actin and tubulin folding > post-CCT Tubulin folding pathway > TFC tubulin folding cofactors
